Pathway: Aminobenzoate degradation - Halostagnicola larsenii
KEGG pathway hlr00627
Organism: Halostagnicola larsenii (Prokaryotes > Archaea > Methanobacteriota > Halostagnicola)
Projected from a reference pathway through KEGG orthologs, so not all of it need apply to this organism.
Class: Metabolism > Xenobiotics biodegradation and metabolism

Reactions:
  Anthranilate => Anthraniloyl-CoA. ATP + Anthranilate + CoA <=> AMP + Diphosphate + Anthraniloyl-CoA (R00982, EC 6.2.1.32). Catalysed by 2-aminobenzoate-CoA ligase: HALLA_02630.
  Anthraniloyl-CoA => 2-Amino-5-oxocyclohex-1-enecarbonyl-CoA. Anthraniloyl-CoA + Oxygen + 2 NADH + 2 H+ <=> 2-Amino-5-oxocyclohex-1-enecarbonyl-CoA + H2O + 2 NAD+ (R03998, EC 1.14.13.40). Catalysed by anthraniloyl-CoA monooxygenase: HALLA_02160.
  Anthraniloyl-CoA => 2-Amino-5-oxocyclohex-1-enecarbonyl-CoA. Anthraniloyl-CoA + Oxygen + 2 NADPH + 2 H+ <=> 2-Amino-5-oxocyclohex-1-enecarbonyl-CoA + H2O + 2 NADP+ (R03999, EC 1.14.13.40). Catalysed by anthraniloyl-CoA monooxygenase: HALLA_02160.
  Benzoyl phosphate => Benzoate. Benzoyl phosphate + H2O <=> Benzoate + Orthophosphate (R01421, EC 3.6.1.7). Catalysed by acylphosphatase: HALLA_16060.
  Vanillate => 3,4-Dihydroxybenzoate. Vanillate + Tetrahydrofolate <=> 3,4-Dihydroxybenzoate + 5-Methyltetrahydrofolate (R10136, EC 2.1.1.341). Catalysed by vanillate/3-O-methylgallate O-demethylase: HALLA_02090.
  4-Hydroxyphenylglyoxylate => 4-Hydroxybenzaldehyde. 4-Hydroxyphenylglyoxylate <=> 4-Hydroxybenzaldehyde + CO2 (R02672, EC 4.1.1.7). Catalysed by benzoylformate decarboxylase: HALLA_04945.
  alpha-Oxo-benzeneacetic acid => Benzaldehyde. alpha-Oxo-benzeneacetic acid <=> Benzaldehyde + CO2 (R01764, EC 4.1.1.7). Catalysed by benzoylformate decarboxylase: HALLA_04945.
  Benzamide => Benzoate. Benzamide + H2O <=> Benzoate + Ammonia (R05590, EC 3.5.1.4). Catalysed by amidase: HALLA_01440, HALLA_20165.
  3-O-Methylgallate => Gallate. 3-O-Methylgallate + Tetrahydrofolate <=> Gallate + 5-Methyltetrahydrofolate (R09271, EC 2.1.1.341). Catalysed by vanillate/3-O-methylgallate O-demethylase: HALLA_02090.

Compounds on the reference map, across all species:
Catechol; Anthranilate; Phenol; 4-Hydroxybenzoate; Benzoate; 2,3-Dihydroxybenzoate; 3,4-Dihydroxybenzoate; Benzaldehyde; Aniline; p-Benzoquinone; Benzoyl-CoA; Hydroquinone; 4-Aminobenzoate; 3-Hydroxyanthranilate; 4-Hydroxybenzaldehyde; 4-Hydroxy-3-methoxy-benzaldehyde; 4-Nitrophenol; Crotonoyl-CoA; 1,2,3-Trihydroxybenzene; (S)-3-Hydroxybutanoyl-CoA; Gallate; o-Methoxyphenol; (R)-Mandelate; (S)-Mandelate; 2-Aminophenol; alpha-Oxo-benzeneacetic acid; Phloroglucinol; 2-Maleylacetate; 4-Nitrocatechol; Anthraniloyl-CoA; 4-Hydroxyaniline; Hydroxylaminobenzene; Phenolic phosphate; Benzene-1,2,4-triol; 4-Hydroxybenzoyl-CoA; (S)-4-Hydroxymandelate; 4-Nitrophenyl phosphate; 4-Hydroxyphenylglyoxylate; 2-Pyrone-4,6-dicarboxylate; 2-Aminomuconate semialdehyde; (1E)-4-Oxobut-1-ene-1,2,4-tricarboxylate; 4-Carboxy-2-hydroxymuconate semialdehyde; 2-Amino-5-oxocyclohex-1-enecarbonyl-CoA; 3-O-Methylgallate; Benzoyl phosphate; Vanillyl alcohol; 4-Aminobenzenesulfonate; Terephthalate; Parathion; Aminoparathion; Paraoxon; Diethylthiophosphoric acid; Diethylphosphoric acid; Vanillate; 4-Carboxy-4'-sulfoazobenzene; 4-Sulfocatechol; 3-Sulfomuconate; 4-Sulfolactone; Dihydrophloroglucinol; Nitrobenzene; Nitrosobenzene; 2-Hydroxy-1,4-benzoquinone; (R)-Mandelamide; 1,4-Cyclohexanedione; Benzonitrile; Benzamide; Syringic acid; 3-Nitrophenol; 3-Hydroxyaminophenol; Aminohydroquinone; Phenylboronic acid; o-Nitrobenzoate; o-Hydroxylaminobenzoate; Cyclopropanecarboxylate; Cyclopropanecarboxyl-CoA; 3-Hydroxy-5-oxohexanoate; 3-Hydroxy-5-oxohexanoyl-CoA; Thiobenzamide; Thiobenzamide S-oxide; Thiobenzamide S,S-dioxide; 5-Carboxyvanillic acid; 4-Carboxy-2-hydroxy-6-methoxy-6-oxohexa-2,4-dienoate; 5,5'-Dehydrodivanillate; 2,2',3-Trihydroxy-3'-methoxy-5,5'-dicarboxybiphenyl; 4-[2-(5-Carboxy-2-hydroxy-3-methoxyphenyl)-2-oxoethylidene]-2-hydroxy-2-pentenedioate; 4-Aminocatechol; 4-Nitrobenzoate; 4-Hydroxylaminobenzoate

Related pathways:
  Benzoate degradation; Tryptophan metabolism
